Carbohydrates and related molecules in Ruegeria mobilis F1926
Subsystem of EMBL GEMs Ruegeria mobilis F1926, a genome-scale metabolic model of Ruegeria mobilis F1926. It holds 7 reactions and 3 genes.
The model file names no subsystems; reactions are grouped by the subsystem or pathway that their identifiers have in BiGG, VMH, KEGG or MetaCyc, so a group may be only a fragment of its pathway.

reaction | equation | compartment | EC | gene rule | PMID
Aldehyde dehydrogenase  propanal  NAD | H2O + NAD+ + Propanal -> 2 H+ + NADH + Propionate (n-C3:0) | cytosol | - | K529_RS19970 | -
Aldehyde dehydrogenase  aminoacetaldehyde  NAD | H2O + NAD+ + Aminoacetaldehyde -> Glycine + H+ + NADH | cytosol | - | K529_RS19970 | -
Aldehyde dehydrogenase  hexanal  NAD | H2O + NAD+ + Hexanal -> 2 H+ + Hexanoate (n-C6:0) + NADH | cytosol | 1.2.1.3, 1.2.1.36, 1.2.1.48 | K529_RS19970 | -
Glyoxalate carboligase | 2 Glyoxylate + H+ -> CO2 + 2 Hydroxy 3 oxopropanoate | cytosol | 4.1.1.47 | - | -
2 hydroxy 3 oxopropionate reductase  NAD | (R)-Glycerate + NAD+ <-> H+ + NADH + 2 Hydroxy 3 oxopropanoate | cytosol | 1.1.1, 1.1.1.60 | K529_RS06805 | -
Inositol catabolic reactions  lumped | ATP + 2-Inosose -> ADP + Dihydroxyacetone phosphate + 2 H+ + Malonate semialdehyde | cytosol | - | - | -
Maltodextrin glucosidase  dextrin | 2 H2O + Dextrin -> 2 D-Glucose | cytosol | - | bglA | -